Molybdopterin biosynthesis in Yoonia rosea

Class: Cofactor biosynthesis. Proteins placed by automatic annotation (unreviewed entries).

Member: molybdopterin synthase (EC 2.8.1.12). Genes: SAMN05421665_2261 (A0A1R3X635)
  2 [molybdopterin-synthase sulfur-carrier protein]-C-terminal-Gly-aminoethanethioate + cyclic pyranopterin phosphate + H2O = molybdopterin + 2 [molybdopterin-synthase sulfur-carrier protein]-C-terminal Gly-Gly + 2 H(+) [RHEA:26333]
Member: molybdopterin molybdotransferase (EC 2.10.1.1). Genes: SAMN05421665_0485 (A0A1R3WKA9), SAMN05421665_2154 (A0A1R3X543)
  adenylyl-molybdopterin + molybdate = Mo-molybdopterin + AMP + H(+) [RHEA:35047]
Member: GTP 3',8-cyclase (EC 4.1.99.22). Genes: moaA (SAMN05421665_1184, A0A1R3WVS0)
  GTP + AH2 + S-adenosyl-L-methionine = (8S)-3',8-cyclo-7,8-dihydroguanosine 5'-triphosphate + 5'-deoxyadenosine + L-methionine + A + H(+) [RHEA:49576]
Member: cyclic pyranopterin monophosphate synthase (EC 4.6.1.17). Genes: moaC (SAMN05421665_0486, A0A1R3WGL0)
  (8S)-3',8-cyclo-7,8-dihydroguanosine 5'-triphosphate = cyclic pyranopterin phosphate + diphosphate [RHEA:49580]
Other members. Genes: SAMN05421665_0391 (A0A1R3WF99), SAMN05421665_2118 (A0A1R3X5K8)
